Organism: Chlamydomonas reinhardtii
Source: MapMan bin assignment (PLAZA 5.0)

Genes assigned to this bin (1):
- CHLRE_18g749847v5 (uncharacterized protein)

MapMan bin: Cellular respiration > pyruvate oxidation > mitochondrial pyruvate dehydrogenase complex > dihydrolipoamide dehydrogenase component E3
Identifier: 2.2.1.3
Parent bin: Cellular respiration > pyruvate oxidation > mitochondrial pyruvate dehydrogenase complex
